Type IX secretion/gliding motility system in Coprobacter fastidiosus JCM 33896

Genome GCF_030296935.1 (Bacteroidota); 14 of 17 orthologous groups present.

- PorK, Type IX secretion system/gliding motility periplasmic component PorK/GldK, forms PorK-PorN ring (COG6063): QUE35_RS08330 (WP_031258934.1, 471 aa)
- PorL, Type IX secretion system/gliding motility motor stator component PorL/GldL (COG6064): QUE35_RS08325 (WP_022602935.1, 340 aa)
- PorM, Type IX secretion system/gliding motility motor rotor component PorM/GldM (COG6065): QUE35_RS08320 (WP_022390304.1, 521 aa)
- PorN, Type IX secretion system/gliding motility periplasmic component PorN/GldN, forms PorK-PorN ring (COG6066): QUE35_RS08315 (WP_022602937.1, 373 aa)
- PorP, Outer membrane porin, includes type IX secretion system component PorP/SprF (COG6067): QUE35_RS08335 (WP_022602934.1, 329 aa)
- PorQ, Type IX secretion system outer membrane component PorQ (COG6068): QUE35_RS06585 (WP_229088679.1, 342 aa)
- PorT, Type IX secretion system outer membrane porin PorT/SprT, contains beta-barrel domain (COG6069): QUE35_RS01425 (WP_022599370.1, 420 aa), QUE35_RS02665 (WP_022389966.1, 223 aa), QUE35_RS04095 (WP_009319257.1, 410 aa), QUE35_RS05275 (WP_009319527.1, 241 aa), QUE35_RS07970 (WP_044261925.1, 233 aa), QUE35_RS11845 (WP_009317883.1, 225 aa), QUE35_RS11895 (WP_031258320.1, 180 aa), QUE35_RS12825 (WP_052330529.1, 244 aa)
- PorU, Type IX secretion system sortase component PorU (COG6070): QUE35_RS07885 (WP_022603033.1, 1154 aa)
- PorV, Type IX secretion system outer membrane component PorV/LptO (COG6071): QUE35_RS07880 (WP_022603035.1, 400 aa)
- Plug, Type IX secretion system periplasmic plug component (COG6074): QUE35_RS05745 (WP_009318792.1, 418 aa)
- PorX, Response regulator PorX of type IX secretion system, combines REC and PglZ domains (COG6076): QUE35_RS06880 (WP_009318580.1, 513 aa)
- SprA, Type IX secretion system outer membrane translocon component Sov/SprA (COG6073): QUE35_RS05775 (WP_022602054.1, 2488 aa)
- CTD-A, Type IX system secreted protein, contains C-terminal sorting domain type A (COG6083): QUE35_RS00740 (WP_169721108.1, 2212 aa), QUE35_RS00865 (WP_022599517.1, 389 aa), QUE35_RS01105 (WP_022599460.1, 669 aa), QUE35_RS01195 (WP_022599440.1, 1101 aa), QUE35_RS01200 (WP_031258018.1, 1089 aa), QUE35_RS02515 (WP_081705675.1, 712 aa), QUE35_RS04375 (WP_122329742.1, 1057 aa), QUE35_RS04395 (WP_022602906.1, 601 aa), QUE35_RS04555 (WP_022602865.1, 1444 aa), QUE35_RS04560 (WP_022602863.1, 1174 aa), QUE35_RS04590 (WP_022602851.1, 1068 aa), QUE35_RS05015 (WP_286262761.1, 1038 aa), QUE35_RS05020 (WP_286262762.1, 1035 aa), QUE35_RS05315 (WP_081705715.1, 966 aa), QUE35_RS05495 (WP_022601973.1, 1536 aa), QUE35_RS05500 (WP_022601976.1, 696 aa), QUE35_RS05515 (WP_022601986.1, 1263 aa), QUE35_RS05570 (WP_022602003.1, 1002 aa), QUE35_RS06010 (WP_022390189.1, 142 aa), QUE35_RS06605 (WP_009318643.1, 959 aa), QUE35_RS06660 (WP_022600382.1, 610 aa), QUE35_RS06665 (WP_022600380.1, 614 aa), QUE35_RS06680 (WP_031258256.1, 674 aa), QUE35_RS07170 (WP_022601826.1, 1033 aa), QUE35_RS07365 (WP_022603138.1, 880 aa), QUE35_RS07665 (WP_022603073.1, 1063 aa), QUE35_RS07670 (WP_022603071.1, 432 aa), QUE35_RS07935 (WP_022603025.1, 694 aa), QUE35_RS08170 (WP_081705756.1, 526 aa), QUE35_RS08300 (WP_169721146.1, 143 aa), QUE35_RS08815 (WP_022599989.1, 813 aa), QUE35_RS08890 (WP_022600012.1, 144 aa), QUE35_RS09195 (WP_022600081.1, 587 aa), QUE35_RS09340 (WP_022600125.1, 581 aa), QUE35_RS09635 (WP_022600197.1, 1042 aa), QUE35_RS09705 (WP_022600220.1, 1131 aa), QUE35_RS09960 (WP_081705669.1, 955 aa), QUE35_RS09980 (WP_022601159.1, 630 aa), QUE35_RS09985 (WP_022601160.1, 1008 aa), QUE35_RS10065 (WP_244925472.1, 360 aa), QUE35_RS10070 (WP_122329748.1, 620 aa), QUE35_RS10320 (WP_022600292.1, 1450 aa), QUE35_RS10325 (WP_122329744.1, 767 aa), QUE35_RS11220 (WP_022600824.1, 658 aa), QUE35_RS11465 (WP_022600775.1, 356 aa), QUE35_RS11470 (WP_081705627.1, 685 aa), QUE35_RS11520 (WP_022600765.1, 925 aa), QUE35_RS11525 (WP_022600764.1, 559 aa), QUE35_RS11865 (WP_022600562.1, 622 aa), QUE35_RS12200 (WP_022601514.1, 815 aa), QUE35_RS12255 (WP_022391307.1, 654 aa), QUE35_RS12450 (WP_022601469.1, 715 aa)
- CTD-B, Type IX system secreted protein, contains C-terminal sorting domain type B (COG6085): QUE35_RS02655 (WP_022601234.1, 430 aa)
Not found in this genome: PorW (COG6072), SprB (COG6075), CTD-C (COG6086)
